One subsystem of Path2Models BMID000000141346, a genome-scale metabolic model of Oryza sativa subsp. japonica: 15 reactions and 45 genes.
The model assigns no subsystems; reactions are grouped by the KEGG pathway of their KEGG reaction, so a group may be only a fragment of its pathway. Arrows are two-way because the pipeline did not curate directions.

- succinate(2-) + Ubiquinone ⇌ Ubiquinol + fumarate(2-) in the intracellular. Succinate:ubiquinone oxidoreductase (EC 1.3.5.1), encoded by LOC4342350 or LOC4344541 or LOC4346890.
- H2O + crotonoyl-CoA(4-) ⇌ (S)-3-hydroxybutanoyl-CoA(4-) in the intracellular. (S)-3-Hydroxybutanoyl-CoA hydro-lyase (EC 4.2.1.-, 4.2.1.116, 4.2.1.17, 4.2.1.55), encoded by LOC4326503 or LOC4328997.
- H(+) + NADH(2-) + acetoacetyl-CoA(4-) ⇌ (S)-3-hydroxybutanoyl-CoA(4-) + NAD(+) in the intracellular. (S)-3-Hydroxybutanoyl-CoA:NAD+ oxidoreductase (EC 1.1.1.157, 1.1.1.211, 1.1.1.35), encoded by LOC4326503 or LOC4328997 or LOC4325632.
- H(+) + acetoacetyl-CoA(4-) + NADPH ⇌ (S)-3-hydroxybutanoyl-CoA(4-) + NADP(+) in the intracellular. (S)-3-Hydroxybutanoyl-CoA:NADP+ oxidoreductase (EC 1.1.1.157, 1.1.1.35), encoded by LOC4325632 or LOC4326503 or LOC4328997.
- H(+) + NADH(2-) + crotonoyl-CoA(4-) ⇌ butanoyl-CoA + NAD(+) in the intracellular. Butanoyl-CoA:(acceptor) 2,3-oxidoreductase (EC 1.3.1.44, 1.3.8.1, 1.3.99.2), encoded by LOC4324062 or LOC4337904 or LOC4339846 or LOC4340972 or LOC4340976 or LOC4340986 or LOC4344267 or LOC4350881.
- H(+) + crotonoyl-CoA(4-) + FADH2 ⇌ H(+) + butanoyl-CoA + FAD in the intracellular. Butanoyl-CoA:oxygen 2-oxidoreductase (EC 1.3.3.6, 1.3.8.1, 1.3.8.7, 1.3.99.-, 1.3.99.2, 1.3.99.3), encoded by LOC4344267 or LOC4324062 or LOC4337904 or LOC4339846 or LOC4340972 or LOC4340976 or LOC4340986 or LOC4350881.
- H(+) + L-glutamate ⇌ CO(2) + 4-aminobutanoate in the intracellular. L-glutamate 1-carboxy-lyase (4-aminobutanoate-forming) (EC 4.1.1.15, 4.1.1.19), encoded by LOC4332184 or LOC4333932 or LOC4335973 or LOC4335977 or LOC4345787.
- 4-oxobutanoate + L-alanine zwitterion ⇌ 4-aminobutanoate + pyruvate in the intracellular. 4-aminobutyrate transaminase (pyruvate dependent) (EC 2.6.1.-, 2.6.1.96), encoded by LOC4336983 or LOC4344928.
- 4-oxobutanoate + L-glutamate ⇌ 4-aminobutanoate + 2-oxoglutarate in the intracellular. 4-aminobutanoate:2-oxoglutarate aminotransferase (EC 2.6.1.19), encoded by LOC4336983 or LOC4344928.
- H(+) + 2 pyruvate ⇌ CO(2) + 2-acetyllactate in the intracellular. pyruvate:pyruvate acetaldehydetransferase (decarboxylating) (EC 2.2.1.6, 4.1.3.18), encoded by LOC4329450 or LOC4329938.
- H(+) + CO(2) + reduced ferredoxin + acetyl-CoA(4-) ⇌ CoA + oxidized ferredoxin + pyruvate in the intracellular. pyruvate:ferredoxin 2-oxidoreductase (CoA-acetylating) (EC 1.2.7.-, 1.2.7.1), encoded by LOC4326849 or LOC4326980 or LOC4328010 or LOC4330673 or LOC4333564 or LOC4334968 or LOC4337862 or LOC4339859 or LOC4340640 or LOC4341113 or LOC4343003 or LOC4346159 or LOC4347531 or LOC4351678 or LOC4352803.
- CoA + pyruvate ⇌ acetyl-CoA(4-) + formate in the intracellular. Acetyl-CoA:formate C-acetyltransferase (EC 1.97.1.4, 2.3.1.54), encoded by LOC4326849 or LOC4326980 or LOC4328010 or LOC4330673 or LOC4333564 or LOC4334968 or LOC4337862 or LOC4339859 or LOC4340640 or LOC4341113 or LOC4343003 or LOC4346159 or LOC4347531 or LOC4351678 or LOC4352803.
- CoA + acetoacetyl-CoA(4-) ⇌ 2 acetyl-CoA(4-) in the intracellular. Acetyl-CoA:acetyl-CoA C-acetyltransferase (EC 2.3.1.16, 2.3.1.9), encoded by LOC4326136 or LOC4346520.
- H(+) + CoA + (3S)-3-hydroxy-3-methylglutaryl-CoA(5-) ⇌ acetoacetyl-CoA(4-) + H2O + acetyl-CoA(4-) in the intracellular. acetyl-CoA:acetoacetyl-CoA C-acetyltransferase (thioester-hydrolysing, carboxymethyl-forming) (EC 2.3.3.10, 4.1.3.5), encoded by LOC4331418 or LOC4346215 or LOC4347614.
- acetoacetate + acetyl-CoA(4-) ⇌ (3S)-3-hydroxy-3-methylglutaryl-CoA(5-) in the intracellular. (S)-3-hydroxy-3-methylglutaryl-CoA acetoacetate-lyase (acetyl-CoA-forming) (EC 4.1.3.4), encoded by LOC4326266 or LOC4351434.

Genes: LOC4342350, LOC4344541, LOC4346890, LOC4326503, LOC4328997, LOC4325632, LOC4344267, LOC4324062, LOC4337904, LOC4339846, LOC4340972, LOC4340976, LOC4340986, LOC4350881, LOC4326136, LOC4346520, LOC4331418, LOC4346215, LOC4347614, LOC4326266, LOC4351434, LOC4332184, LOC4333932, LOC4335973, LOC4335977, LOC4345787, LOC4336983, LOC4344928, LOC4329450, LOC4329938, LOC4326849, LOC4326980, LOC4328010, LOC4330673, LOC4333564, LOC4334968, LOC4337862, LOC4339859, LOC4340640, LOC4341113, LOC4343003, LOC4346159, LOC4347531, LOC4351678, LOC4352803

Subsystem: Butanoate metabolism